A KEGG organism pathway
Organism: Pedobacter paludisoli MW01-1-1 (Prokaryotes > Bacteria > Bacteroidota > Sphingobacteriales)
The steps and any description are KEGG's general ones. This genome's genes are matched to them by orthology.
Only part of this genome's gene assignments is listed here.

Reaction sequence 1 (genes listed for only part of it)
1. L-Methionine => S-Adenosyl-L-methionine. Orthophosphate + Diphosphate + S-Adenosyl-L-methionine <=> ATP + L-Methionine + H2O (R00177, EC 2.5.1.6). Catalysed by S-adenosylmethionine synthetase: metK (ACJVDK_14625).
2. S-Adenosyl-L-methionine => S-Adenosyl-L-homocysteine. Reaction R04858.
3. S-Adenosyl-L-homocysteine => L-Homocysteine. S-Adenosyl-L-homocysteine + H2O <=> Adenosine + L-Homocysteine (R00192, EC 3.13.2.1). Catalysed by adenosylhomocysteinase: ahcY (ACJVDK_16740).
4. L-Serine + L-Homocysteine => L-Cystathionine. Reaction R01290.

Further reactions
- L-Aspartate => 4-Phospho-L-aspartate. ATP + L-Aspartate <=> ADP + 4-Phospho-L-aspartate (R00480, EC 2.7.2.4). Catalysed by bifunctional aspartokinase / homoserine dehydrogenase 1: thrA (ACJVDK_11535).
- L-Aspartate 4-semialdehyde <=> L-Homoserine. L-Homoserine + NAD+ <=> L-Aspartate 4-semialdehyde + NADH + H+ (R01773, EC 1.1.1.3). Catalysed by bifunctional aspartokinase / homoserine dehydrogenase 1: thrA.
- L-Aspartate 4-semialdehyde <=> L-Homoserine. L-Homoserine + NADP+ <=> L-Aspartate 4-semialdehyde + NADPH + H+ (R01775, EC 1.1.1.3). Catalysed by bifunctional aspartokinase / homoserine dehydrogenase 1: thrA.
- O-Phospho-L-serine <=> 3-Phosphonooxypyruvate. O-Phospho-L-serine + 2-Oxoglutarate <=> 3-Phosphonooxypyruvate + L-Glutamate (R04173, EC 2.6.1.52). Catalysed by phosphoserine aminotransferase: serC (ACJVDK_05520).

The pathway described above: Cysteine and methionine metabolism - Pedobacter paludisoli MW01-1-1
KEGG pathway pedm00270
Class: Metabolism > Amino acid metabolism
